Fatty acid degradation - Treponema rectale
KEGG pathway trc00071
Organism: Treponema rectale (Prokaryotes > Bacteria > Spirochaetota > Treponema)
The steps and any description are KEGG's general ones. This genome's genes are matched to them by orthology.
Class: Metabolism > Lipid metabolism

Reactions
  Hexadecanoic acid <=> Palmitoyl-CoA. ATP + Hexadecanoic acid + CoA <=> AMP + Palmitoyl-CoA + Diphosphate (R01280, EC 6.2.1.3). Catalysed by long-chain-fatty-acid---CoA ligase: DYE49_01980, DYE49_10795, DYE49_10955.
  Primary alcohol <=> Aldehyde. Primary alcohol + NAD+ <=> Aldehyde + NADH + H+ (R00623, EC 1.1.1.1). Catalysed by acetaldehyde dehydrogenase / alcohol dehydrogenase: DYE49_02070.

Modules complete in this genome
  beta-Oxidation, acyl-CoA synthesis (M00086)
